AGORA2 Bacteroides massiliensis B84634: Fructose and mannose metabolism
Organism: Bacteroides massiliensis B84634
13 reactions and 12 genes.

- D-Fructose 1-phosphate <-> Dihydroxyacetone phosphate + D-Glyceraldehyde in the cytosol. D-Fructose 1-Phosphate D-Glyceraldehyde-3-Phosphate-Lyase (EC 4.1.2.13), encoded by g.29559.CDS.3380.
- L-Rhamnulose 1-phosphate <-> Dihydroxyacetone phosphate + (S)-lactaldehyde in the cytosol. Rhamnulose-1-phosphate aldolase (EC 4.1.2.19), encoded by g.29559.CDS.2673.
- L-fucose <-> L-fuculose in the cytosol. L-fucose isomerase (EC 5.3.1.25), encoded by g.29559.CDS.2825.
- GDP-4-dehydro-6-deoxy-alpha-D-mannose(2-) + H+ + NADPH -> GDP-L-fucose(2-) + NADP+ in the cytosol. GDP-L-Fucose Synthase (EC 1.1.1.271), encoded by g.29559.CDS.38.
- ATP + D-Mannose -> ADP + H+ + D-Mannose 6-phosphate in the cytosol. Hexokinase (D-Mannose:ATP) (EC 2.7.1.1, 2.7.1.7), no gene assigned.
- D-Mannose 6-phosphate <-> D-Fructose 6-phosphate in the cytosol. Mannose-6-Phosphate Isomerase (EC 5.3.1.8), encoded by g.29559.CDS.3205.
- D-Mannose 1-phosphate <-> D-Mannose 6-phosphate in the cytosol. Phosphomannomutase (EC 5.4.2.8), encoded by g.29559.CDS.2786.
- GDP + H+ + D-Mannose 1-phosphate -> GDP-alpha-D-mannose(2-) + phosphate in the cytosol. Mannose-1-Phosphate Guanylyltransferase (GDP) (EC 2.7.7.22), encoded by (g.29559.CDS.1310 or g.29559.CDS.458) or (g.29559.CDS.458 or g.29559.CDS.1310).
- H2O + mannotriose (beta-1,4) <-> D-Galactose + Melibiose in the cytosol. Alpha-galactosidase (EC 3.2.1.22), encoded by g.29559.CDS.2462.
- ATP + L-Rhamnulose -> ADP + H+ + L-Rhamnulose 1-phosphate in the cytosol. rhamnulokinase (EC 2.7.1.5), encoded by g.29559.CDS.2796.
- NAD+ + D-glucitol -> D-Fructose + H+ + NADH in the cytosol. D-Sorbitol Dehydrogenase (D-Fructose Producing) (EC 1.1.1.14, 1.1.1.15), encoded by g.29559.CDS.1607.
- ATP + D-Fructose -> ADP + D-Fructose 6-phosphate + H+ in the cytosol. Hexokinase (D-Fructose:ATP) (EC 2.7.1.1, 2.7.1.4), no gene assigned.
- D-glucose <-> D-Fructose in the cytosol. xylose isomerase (EC 5.3.1.5), encoded by g.29559.CDS.861.

Genes: g.29559.CDS.3380, g.29559.CDS.2825, g.29559.CDS.38, g.29559.CDS.1310, g.29559.CDS.458, g.29559.CDS.3205, g.29559.CDS.2462, g.29559.CDS.2786, g.29559.CDS.2796, g.29559.CDS.2673, g.29559.CDS.1607, g.29559.CDS.861